# Cationic antimicrobial peptide (CAMP) resistance - Tolypothrix sp. PCC 7910
KEGG pathway toq01503
Organism: Tolypothrix sp. PCC 7910 (Prokaryotes > Bacteria > Cyanobacteriota > Tolypothrix)
Projected from a reference pathway through KEGG orthologs, so not all of it need apply to this organism.
Class: Human Diseases > Drug resistance: antimicrobial

Cationic antimicrobial peptides (CAMPs) play an important role in host defense against microbial infection and are key components of the innate immune response. These are found among all classes of life ranging from prokaryotes to humans. In addition to the natural peptides, thousands of synthetic variants have been produced. CAMPs weaken the integrity of the bacterial inner and outer membranes and subsequently kill bacterial cells. On the other hand, bacteria have developed a number of mechanisms against CAMPs. These resistance mechanisms include decreased affinity to CAMPs by substitution of anionic cell surface constituents with cationic molecules; biosynthesis and crosslinking of cell envelope components; external trapping mechanisms that bind or neutralize the CAMPs by direct secretion of proteins, or the release of CAMPs binding molecules from the host cell surface; membrane efflux pumps; and production of peptidases.

[Interactions and regulation (reference wiring, genes placed by orthology)]
HCG51_00800 [acrA] group (HCG51_00800 [acrA], HCG51_04670 [acrA], HCG51_13850 [acrA], HCG51_14185 [acrA], HCG51_34600 [acrA]) binds HCG51_00795 [acrB] group (HCG51_00795 [acrB], HCG51_04665 [acrB], HCG51_13855 [acrB], HCG51_14190 [acrB], HCG51_34605 [acrB]).
lpxA activates KDO2-lipid A.

[Genes]
HCG51_11940: N-acetylmuramoyl-L-alanine amidase [K01448; EC 3.5.1.28]
HCG51_11945: N-acetylmuramoyl-L-alanine amidase [K01448; EC 3.5.1.28]
HCG51_21780: N-acetylmuramoyl-L-alanine amidase [K01448; EC 3.5.1.28]
HCG51_26940: cell wall hydrolase [K01448; EC 3.5.1.28]
HCG51_35205: N-acetylmuramoyl-L-alanine amidase [K01448; EC 3.5.1.28]
HCG51_00800: efflux RND transporter periplasmic adaptor subunit [K03585]
HCG51_04670: efflux RND transporter periplasmic adaptor subunit [K03585]
HCG51_13850: efflux RND transporter periplasmic adaptor subunit [K03585]
HCG51_14185: efflux RND transporter periplasmic adaptor subunit [K03585]
HCG51_34600: efflux RND transporter periplasmic adaptor subunit [K03585]
HCG51_00795: efflux RND transporter permease subunit [K18138]
HCG51_04665: efflux RND transporter permease subunit [K18138]
HCG51_13855: efflux RND transporter permease subunit [K18138]
HCG51_14190: efflux RND transporter permease subunit [K18138]
HCG51_34605: efflux RND transporter permease subunit [K18138]
lpxA (HCG51_06570): acyl-ACP--UDP-N-acetylglucosamine O-acyltransferase [K00677; EC 2.3.1.129]
HCG51_02345: bifunctional lysylphosphatidylglycerol flippase/synthetase MprF [K14205; EC 2.3.2.3]

[Related pathways]
Amino sugar and nucleotide sugar metabolism; Lipopolysaccharide biosynthesis; Two-component system
